Organism: Citrus clementina
Source: MapMan bin assignment (PLAZA 5.0)

Genes assigned to this bin (1):
- LOC18046061 (30S ribosomal protein S6 alpha, chloroplastic)

MapMan bin: Protein biosynthesis > organelle machinery > plastidial ribosome > small ribosomal subunit proteome > component psRPS6
Identifier: 17.7.2.2.6
Parent bin: Protein biosynthesis > organelle machinery > plastidial ribosome > small ribosomal subunit proteome
